Organism: Dokdonella immobilis. Proteins placed by automatic annotation (unreviewed entries).

Sub-pathway: L-histidine from 5-phospho-alpha-D-ribose 1-diphosphate
Step 1 of 9: ATP phosphoribosyltransferase (EC 2.4.2.17). Genes: hisG (SAMN05216289_10942, A0A1I4XCL1)
  1-(5-phospho-beta-D-ribosyl)-ATP + diphosphate = 5-phospho-alpha-D-ribose 1-diphosphate + ATP [RHEA:18473]
Step 3 of 9: phosphoribosyl-AMP cyclohydrolase (EC 3.5.4.19); phosphoribosyl-ATP diphosphatase (EC 3.6.1.31). Genes: hisI (SAMN05216289_10935, A0A1I4XE56)
  1-(5-phospho-beta-D-ribosyl)-5'-AMP + H2O = 1-(5-phospho-beta-D-ribosyl)-5-[(5-phospho-beta-D-ribosylamino)methylideneamino]imidazole-4-carboxamide [RHEA:20049]
  1-(5-phospho-beta-D-ribosyl)-ATP + H2O = 1-(5-phospho-beta-D-ribosyl)-5'-AMP + diphosphate + H(+) [RHEA:22828]
Step 4 of 9: 1-(5-phosphoribosyl)-5-[(5-phosphoribosylamino)methylideneamino]imidazole-4-carboxamide isomerase (EC 5.3.1.16). Genes: hisA (SAMN05216289_10937, A0A1I4XCT1)
  1-(5-phospho-beta-D-ribosyl)-5-[(5-phospho-beta-D-ribosylamino)methylideneamino]imidazole-4-carboxamide = 5-[(5-phospho-1-deoxy-D-ribulos-1-ylimino)methylamino]-1-(5-phospho-beta-D-ribosyl)imidazole-4-carboxamide [RHEA:15469]
Step 5 of 9: imidazole glycerol-phosphate synthase (EC 4.3.2.10). Genes: hisF (SAMN05216289_10936, A0A1I4XCA8)
  5-[(5-phospho-1-deoxy-D-ribulos-1-ylimino)methylamino]-1-(5-phospho-beta-D-ribosyl)imidazole-4-carboxamide + L-glutamine = D-erythro-1-(imidazol-4-yl)glycerol 3-phosphate + 5-amino-1-(5-phospho-beta-D-ribosyl)imidazole-4-carboxamide + L-glutamate + H(+) [RHEA:24793]
Step 5 of 9: imidazole glycerol-phosphate synthase (EC 4.3.2.10); glutaminase (EC 3.5.1.2). Genes: hisH (SAMN05216289_10938, A0A1I4XDJ5)
  5-[(5-phospho-1-deoxy-D-ribulos-1-ylimino)methylamino]-1-(5-phospho-beta-D-ribosyl)imidazole-4-carboxamide + L-glutamine = D-erythro-1-(imidazol-4-yl)glycerol 3-phosphate + 5-amino-1-(5-phospho-beta-D-ribosyl)imidazole-4-carboxamide + L-glutamate + H(+) [RHEA:24793]
  L-glutamine + H2O = L-glutamate + NH4(+) [RHEA:15889]
Step 6 of 9: imidazoleglycerol-phosphate dehydratase (EC 4.2.1.19); histidinol-phosphatase (EC 3.1.3.15). Genes: hisB (SAMN05216289_10939, A0A1I4XDK7)
  D-erythro-1-(imidazol-4-yl)glycerol 3-phosphate = 3-(imidazol-4-yl)-2-oxopropyl phosphate + H2O [RHEA:11040]
  L-histidinol phosphate + H2O = L-histidinol + phosphate [RHEA:14465]
Step 7 of 9: histidinol-phosphate transaminase (EC 2.6.1.9). Genes: hisC (SAMN05216289_103167, A0A1I4VXW7), hisC (SAMN05216289_10940, A0A1I4XCH5)
  L-histidinol phosphate + 2-oxoglutarate = 3-(imidazol-4-yl)-2-oxopropyl phosphate + L-glutamate [RHEA:23744]
Step 9 of 9: histidinol dehydrogenase (EC 1.1.1.23). Genes: hisD (SAMN05216289_10941, A0A1I4XCK0)
  L-histidinol + 2 NAD(+) + H2O = L-histidine + 2 NADH + 3 H(+) [RHEA:20641]

Pathway: L-histidine biosynthesis (amino-acid biosynthesis) in Dokdonella immobilis.
